Menaquinone biosynthesis in Sulfuricaulis limicola HA5

Genome GCF_002355735.1 (Gammaproteobacteria); 4 of 12 orthologous groups present.

- MenH, 2-succinyl-6-hydroxy-2,4-cyclohexadiene-1-carboxylate synthase (COG0596; EC 4.2.99.20): SCL_RS00035 (WP_096359020.1, 322 aa), SCL_RS01975 (WP_096359497.1, 262 aa), SCL_RS05570 (WP_172425938.1, 239 aa), SCL_RS09495 (WP_172426010.1, 291 aa), SCL_RS13090 (WP_096361624.1, 275 aa)
  5-enolpyruvoyl-6-hydroxy-2-succinyl-cyclohex-3-ene-1-carboxylate = (1R,6R)-6-hydroxy-2-succinyl-cyclohexa-2,4-diene-1-carboxylate + pyruvate
- MenE/FadK, O-succinylbenzoic acid-CoA ligase (COG0318; EC 6.2.1.26): SCL_RS04070 (WP_096360040.1, 509 aa)
  2-succinylbenzoate + ATP + CoA = 2-succinylbenzoyl-CoA + AMP + diphosphate
- FadM, 1,4-dihydroxy-2-naphthoyl-CoA hydrolase (COG0824; EC 3.1.2.28): SCL_RS11085 (WP_096361270.1, 139 aa)
  1,4-dihydroxy-2-naphthoyl-CoA + H2O = 1,4-dihydroxy-2-naphthoate + CoA + H(+)
- MenA, 1,4-dihydroxy-2-naphthoate polyprenyltransferase (COG1575; EC 2.5.1.74): SCL_RS13085 (WP_096361623.1, 310 aa)
  an all-trans-polyprenyl diphosphate + 1,4-dihydroxy-2-naphthoate + H(+) = a 2-demethylmenaquinol + CO2 + diphosphate
Not found in this genome: MenF (COG1169), MenD (COG1165), MenC (COG1441), MenB (COG0447), MqnA (COG1427), Add (COG1816), MtnN (COG0775), MqnD (COG2107)
